A KEGG organism pathway
Organism: Lynx rufus (bobcat) (Eukaryotes > Animals > Mammals > Carnivora)
Derived from the reference map by orthology, which does not show that the pathway is active here.

## Interactions and regulation (reference wiring, genes placed by orthology)
  1-Acyl-sn-glycerol 3-phosphate activates LPAR1 group (LPAR1, LPAR2, LPAR4, LPAR5).
  LPAR1 group activates GNA12/GNA13.
  GNA12/GNA13 activates ARHGEF1/ARHGEF12.
  ARHGEF1/ARHGEF12 activates RHOA.
  RHOA activates ROCK1/ROCK2 and DIAPH1/DIAPH2.
  RHOA inhibits RAC1/RAC2/RAC3.
  RAC1/RAC2/RAC3 activates IQGAP1/IQGAP2/IQGAP3, BAIAP2 and PAK1 group (PAK1, PAK2, PAK3, PAK4, PAK5, PAK6).
  RAC1/RAC2/RAC3 inhibits the complex of ABI2 + NCKAP1/NCKAP1L + CYFIP1/CYFIP2.
  PAK1 group phosphorylates ARHGEF6/ARHGEF7 and LIMK1/124518218 [LIMK2].
  PAK1 group inhibits MYLK2/MYLK3/MYLK by phosphorylation.
  ARHGEF6/ARHGEF7 activates GIT1 and RAC1/RAC2/RAC3.
  ARHGEF6/ARHGEF7 inhibits ARHGEF1/ARHGEF12.
  GIT1 inhibits PXN.
  MYLK2/MYLK3/MYLK phosphorylates MYL2 group (MYL2, MYL5, MYL7, MYL9, MYL10, MYL11, 124517541 [MYL12], 124517599 [MYL12]).
  LIMK1/124518218 [LIMK2] inhibits CFL1/CFL2/124510444 [CFL] by phosphorylation.
  The complex of ABI2 + NCKAP1/NCKAP1L + CYFIP1/CYFIP2 inhibits the complex of WASF1 + BRK1/124525055 [C3ORF10].
  The complex of WASF1 + BRK1/124525055 [C3ORF10] activates ACTR2 group (ACTR2, ACTR3B, ACTR3, ARPC1A, ARPC1B, ARPC2, ARPC3, ARPC4, ARPC5, ARPC5L).
  BAIAP2 activates WASF2.
  WASF2 activates ACTR2 group.
  ROCK1/ROCK2 activates MYL2 group.
  ROCK1/ROCK2 phosphorylates SLC9A1, PIP5K1B group (PIP5K1B, PIP5K1A, PIP5K1C, PIP4K2B, PIP4K2C, PIP4K2A, PIKFYVE) and LIMK1/124518218 [LIMK2].
  ROCK1/ROCK2 inhibits PPP1CC group (PPP1CC, PPP1CA, PPP1CB, PPP1R12A, PPP1R12C, 124510019 [PPP1R12B]) by phosphorylation.
  PIP5K1B group is linked to VCL and ACTN4/ACTN1 via 1-Phosphatidyl-D-myo-inositol 4,5-bisphosphate/1-Phosphatidyl-1D-myo-inositol 3,4-bisphosphate.
  SLC9A1 activates EZR/RDX/MSN.
  PPP1CC group inhibits MYL2 group by dephosphorylation.
  DIAPH1/DIAPH2 activates PFN4 group (PFN4, PFN1, PFN2, PFN3).
  CXCL12 activates CXCR4.
  CXCR4 activates GNA12/GNA13.
  F2 activates F2R.
  F2R activates GNA12/GNA13.
  INS activates INSRR group (INSRR, EGFR, FGFR1, FGFR2, FGFR3, FGFR4, PDGFRA, PDGFRB).
  INSRR group activates SOS1/SOS2.
  SOS1/SOS2 activates HRAS group (HRAS, KRAS, NRAS, RRAS, RRAS2, MRAS).
  HRAS group activates ARAF group (ARAF, BRAF, RAF1, MOS), PIK3CB group (PIK3CB, PIK3CA, PIK3CD, PIK3R1, PIK3R3, PIK3R2) and ARHGEF6.
  ARAF group phosphorylates MAP2K1/MAP2K2.
  MAP2K1/MAP2K2 phosphorylates MAPK3/MAPK1.
  MAPK3/MAPK1 inhibits ROCK1/ROCK2 by phosphorylation.
  ARHGEF6 activates RAC1/RAC2/RAC3.
  EGF group (EGF, FGF1, FGF2, FGF18, FGF9, FGF4, FGF5, FGF3, FGF22, FGF8, FGF20, FGF17, FGF6, FGF10, FGF7, FGF16, FGF19, FGF21, FGF23, PDGFA, PDGFB, PDGFD, PDGFC) activates INSRR group.
  FN1 activates ITGA1 group (ITGA1, ITGA2, ITGA2B, ITGA3, ITGA4, ITGA5, ITGA6, ITGA7, ITGA8, ITGA9, ITGA10, ITGA11, ITGAV, ITGAL, ITGAM, ITGAE, ITGB1, ITGB2, ITGB3, ITGB4, ITGB5, ITGB6, ITGB7, ITGB8, 124517723 [ITGAX], 124518000 [ITGAD], 124518008 [ITGAD]).
  ITGA1 group activates SRC and the complex of CRKL/CRK + BCAR1 + PTK2.
  SRC phosphorylates ARHGAP35.
  ARHGAP35 inhibits RHOA.
  The complex of CRKL/CRK + BCAR1 + PTK2 activates DOCK1.
  DOCK1 activates RAC1/RAC2/RAC3.
  Acetylcholine activates BDKRB1 group (BDKRB1, BDKRB2, CHRM1, CHRM2, CHRM3, CHRM4, CHRM5).
  BDKRB1 group activates GNG12/GNG14.
  GNG12/GNG14 activates FGD1/FGD3 and PAK1 group.
  FGD1/FGD3 activates CDC42/124519312 [CDC42].
  CDC42/124519312 [CDC42] activates PAK1 group, IQGAP1/IQGAP2/IQGAP3, DIAPH3 and WASL.
  DIAPH3 activates BAIAP2.
  BAIAP2 activates ENAH.
  WASL activates ACTR2 group.
  KNG1 activates BDKRB1 group.
  C5 group (C5, C6, C7, C8A, C8B, C8G, C9) activates AKT3/AKT2/AKT1.
  AKT3/AKT2/AKT1 activates RGCC by phosphorylation.
  RGCC activates RHOA.
  VAV1 group (VAV1, VAV2, VAV3, TIAM1) is linked to PIK3CB group via Phosphatidylinositol-3,4,5-trisphosphate.
  VAV1 group activates RAC1/RAC2/RAC3.
  APC/APC2 activates SPATA13.
  SPATA13 activates RAC1/RAC2/RAC3.
  ACTB/ACTG1 binds ACTR2 group.
  ACTB/ACTG1 binds CFL1/CFL2/124510444 [CFL], PFN4 group and TMSB4X group (TMSB4X, 124519152 [TMSB4], 124526206 [TMSB4], 124521307 [TMSB4], 124507415 [TMSB4]).
  SSH1/SSH3/SSH2 dephosphorylates CFL1/CFL2/124510444 [CFL].
  MYH14 group (MYH14, MYH11, MYH10, MYH9) binds ACTB/ACTG1 and MYL2 group.
  VCL is linked to PIP5K1B group via 1-Phosphatidyl-D-myo-inositol 4,5-bisphosphate/1-Phosphatidyl-1D-myo-inositol 3,4-bisphosphate.
  PIP5K1B group inhibits GSN/SCIN.

## Genes
  LPAR1 (124502841): lysophosphatidic acid receptor 1 [K04289]
  LPAR2 (124524552): lysophosphatidic acid receptor 2 [K04291]
  LPAR4 (124509171): lysophosphatidic acid receptor 4 [K04275]
  LPAR5 (124501374): lysophosphatidic acid receptor 5-like [K08390]
  CXCL12 (124506687): C-X-C motif chemokine 12 [K10031]
  CXCR4 (124515642): C-X-C chemokine receptor type 4 [K04189]
  F2 (124505518): coagulation factor II (thrombin) [K01313; EC 3.4.21.5]
  F2R (124518259): coagulation factor II (thrombin) receptor [K03914]
  INS (124527868): insulin [K04526]
  EGF (124520329): epidermal growth factor [K04357]
  FGF1 (124517067): fibroblast growth factor 1 [K18496]
  FGF2 (124521134): fibroblast growth factor 2 [K18497]
  FGF18 (124510046): fibroblast growth factor [K04358]
  FGF9 (124510963): fibroblast growth factor [K04358]
  FGF4 (124504714): fibroblast growth factor [K04358]
  FGF5 (124519959): fibroblast growth factor [K04358]
  FGF3 (124506118): fibroblast growth factor [K04358]
  FGF22 (124527665): fibroblast growth factor [K04358]
  FGF8 (124506722): fibroblast growth factor [K04358]
  FGF20 (124520853): fibroblast growth factor [K04358]
  FGF17 (124520903): fibroblast growth factor [K04358]
  FGF6 (124501069): fibroblast growth factor [K04358]
  FGF10 (124507410): fibroblast growth factor [K04358]
  FGF7 (124508605): fibroblast growth factor [K04358]
  FGF16 (124509155): fibroblast growth factor [K04358]
  FGF19 (124506117): fibroblast growth factor 19 [K22603]
  FGF21 (124511571): fibroblast growth factor 21 [K22429]
  FGF23 (124501214): fibroblast growth factor 23 [K22428]
  PDGFA (124519341): platelet-derived growth factor subunit A [K04359]
  PDGFB (124502365): platelet-derived growth factor subunit B [K17386]
  PDGFD (124504901): platelet derived growth factor C/D [K05450]
  PDGFC (124520961): platelet derived growth factor C/D [K05450]
  INSRR (124521816): insulin receptor-related protein [K05086; EC 2.7.10.1]
  EGFR (124523868): epidermal growth factor receptor isoform X1 [K04361; EC 2.7.10.1]
  FGFR1 (124520453): LOW QUALITY PROTEIN: fibroblast growth factor receptor 1-like [K04362; EC 2.7.10.1]
  FGFR2 (124506756): LOW QUALITY PROTEIN: fibroblast growth factor receptor 2-like [K05093; EC 2.7.10.1]
  FGFR3 (124522669): fibroblast growth factor receptor 3 isoform X1 [K05094; EC 2.7.10.1]
  FGFR4 (124520052): fibroblast growth factor receptor 4 isoform X1 [K05095; EC 2.7.10.1]
  PDGFRA (124520247): platelet-derived growth factor receptor alpha isoform X1 [K04363; EC 2.7.10.1]
  PDGFRB (124507266): platelet-derived growth factor receptor beta isoform X1 [K05089; EC 2.7.10.1]
  FN1 (124515423): fibronectin-like isoform X1 [K05717]
  ITGA1 (124521712): integrin alpha-1 [K06480]
  ITGA2 (124521689): integrin alpha-2 [K06481]
  ITGA2B (124522131): integrin alpha-IIb-like [K06476]
  ITGA3 (124513240): integrin alpha-3 [K06482]
  ITGA4 (124515409): integrin alpha 4 [K06483]
  ITGA5 (124501243): integrin alpha-5 isoform X1 [K06484]
  ITGA6 (124516428): integrin alpha 6 [K06485]
  ITGA7 (124502102): integrin alpha-7 isoform X1 [K06583]
  ITGA8 (124502613): integrin alpha 8 [K06584]
  ITGA9 (124526622): integrin alpha 9 [K06585]
  ITGA10 (124515542): integrin alpha-10 isoform X1 [K06586]
  ITGA11 (124508452): integrin alpha-11 [K06587]
  ITGAV (124515657): integrin alpha V [K06487]
  ITGAL (124517784): integrin alpha L [K05718]
  ITGAM (124517946): integrin alpha M [K06461]
  124517723: integrin alpha X [K06462]
  124518000: integrin alpha-D-like [K06594]
  124518008: integrin alpha-D-like [K06594]
  ITGAE (124512939): integrin alpha-E-like [K06524]
  ITGB1 (124501220): integrin beta 1 [K05719]
  ITGB2 (124526693): integrin beta 2 [K06464]
  ITGB3 (124513557): integrin beta-3 [K06493]
  ITGB4 (124513411): integrin beta-4 isoform X1 [K06525]
  ITGB5 (124526267): integrin beta-5 [K06588]
  ITGB6 (124515488): integrin beta-6 isoform X1 [K06589]
  ITGB7 (124501417): integrin beta 7 [K06590]
  ITGB8 (124525149): integrin beta 8 [K06591]
  KNG1 (124526765): kininogen [K03898]
  BDKRB1 (124512427): bradykinin receptor B1 [K03915]
  BDKRB2 (124512289): bradykinin receptor B2 [K03916]
  CHRM1 (124506424): muscarinic acetylcholine receptor M1 [K04129]
  CHRM2 (124525022): muscarinic acetylcholine receptor M2 [K04130]
  CHRM3 (124518672): muscarinic acetylcholine receptor M3 [K04131]
  CHRM4 (124506450): muscarinic acetylcholine receptor M4 [K04132]
  CHRM5 (124508738): muscarinic acetylcholine receptor M5 [K04133]
  C5 (124526637): complement component 5 [K03994]
  C6 (124507484): complement component 6 [K03995]
  C7 (124510229): complement component 7 [K03996]
  C8A (124514432): complement component 8 subunit alpha [K03997]
  C8B (124514133): complement component 8 subunit beta [K03998]
  C8G (124522350): complement component 8 subunit gamma [K03999]
  C9 (124507513): complement component 9 [K04000]
  GNA12 (124519214): guanine nucleotide-binding protein subunit alpha-12 [K04346]
  GNA13 (124513497): guanine nucleotide-binding protein subunit alpha-13 [K04639]
  GNG12 (124516147): guanine nucleotide-binding protein G(I)/G(S)/G(O) subunit gamma-12 [K04347]
  GNG14 (124523582): guanine nucleotide-binding protein G(I)/G(S)/G(O) subunit gamma-12 [K04347]
  FGD1 (124522296): FYVE, RhoGEF and PH domain-containing protein 1 [K05720]
  FGD3 (124527430): FYVE, RhoGEF and PH domain-containing protein 3-like isoform X1 [K05722]
  PTK2 (124507840): focal adhesion kinase 1 isoform X1 [K05725; EC 2.7.10.2]
  BCAR1 (124511865): breast cancer anti-estrogen resistance 1 [K05726]
  CRKL (124519825): C-crk adapter molecule crk [K04438]
  CRK (124512970): C-crk adapter molecule crk [K04438]
  DOCK1 (124507224): dedicator of cytokinesis protein 1 isoform X1 [K13708]
  SRC (124504000): proto-oncogene tyrosine-protein kinase Src [K05704; EC 2.7.10.2]
  SOS1 (124504040): son of sevenless [K03099]
  SOS2 (124512209): son of sevenless [K03099]
  HRAS (124527565): GTPase HRas [K02833]
  KRAS (124502703): GTPase KRas [K07827]
  NRAS (124516245): GTPase NRas [K07828]
  RRAS (124510904): Ras-related protein R-Ras [K07829]
  RRAS2 (124504915): Ras-related protein R-Ras2 [K07830]
  MRAS (124526277): Ras-related protein M-Ras [K07831]
  ARHGEF6 (124513949): rho guanine nucleotide exchange factor 6 isoform X1 [K05729]
  PIK3CB (124525968): phosphatidylinositol-4,5-bisphosphate 3-kinase catalytic subunit alpha/beta/delta [K00922; EC 2.7.1.153]
  PIK3CA (124527077): phosphatidylinositol-4,5-bisphosphate 3-kinase catalytic subunit alpha/beta/delta [K00922; EC 2.7.1.153]
  PIK3CD (124514827): phosphatidylinositol-4,5-bisphosphate 3-kinase catalytic subunit alpha/beta/delta [K00922; EC 2.7.1.153]
  PIK3R1 (124517840): phosphoinositide-3-kinase regulatory subunit alpha/beta/delta [K02649]
  PIK3R3 (124514527): phosphoinositide-3-kinase regulatory subunit alpha/beta/delta [K02649]
  PIK3R2 (124523730): phosphoinositide-3-kinase regulatory subunit alpha/beta/delta [K02649]
  VAV1 (124524673): guanine nucleotide exchange factor VAV [K05730]
  VAV2 (124522388): guanine nucleotide exchange factor VAV [K05730]
  VAV3 (124516558): guanine nucleotide exchange factor VAV [K05730]
  TIAM1 (124526864): rho guanine nucleotide exchange factor TIAM1 isoform X1 [K05731]
  ARAF (124509491): serine/threonine-protein kinase A-Raf [K08845; EC 2.7.11.1]
  BRAF (124524722): serine/threonine-protein kinase B-raf isoform X1 [K04365; EC 2.7.11.1]
  RAF1 (124523760): RAF proto-oncogene serine/threonine-protein kinase isoform X1 [K04366; EC 2.7.11.1]
  MOS (124507600): proto-oncogene serine/threonine-protein kinase mos-like [K04367; EC 2.7.11.1]
  MAP2K1 (124508471): dual specificity mitogen-activated protein kinase kinase 1 [K04368; EC 2.7.12.2]
  MAP2K2 (124524782): dual specificity mitogen-activated protein kinase kinase 2 isoform X1 [K04369; EC 2.7.12.2]
  MAPK3 (124517731): mitogen-activated protein kinase 3 isoform X1 [K04371; EC 2.7.11.24]
  MAPK1 (124519861): mitogen-activated protein kinase 1 [K04371; EC 2.7.11.24]
  AKT3 (124510270): RAC-gamma serine/threonine-protein kinase isoform X1 [K04456; EC 2.7.11.1]
  AKT2 (124511119): RAC-beta serine/threonine-protein kinase [K04456; EC 2.7.11.1]
  AKT1 (124512474): RAC-alpha serine/threonine-protein kinase [K04456; EC 2.7.11.1]
  RGCC (124512632): regulator of cell cycle RGCC isoform X1 [K26108]
  ARHGEF1 (124511074): rho guanine nucleotide exchange factor 1 isoform X1 [K12330]
  ARHGEF12 (124504834): rho guanine nucleotide exchange factor 12 isoform X1 [K07532]
  ARHGAP35 (124510988): glucocorticoid receptor DNA-binding factor 1 [K05732]
  RHOA (124523904): Ras homolog gene family, member A [K04513]
  RAC1 (124519305): Ras-related C3 botulinum toxin substrate 1 [K04392]
  RAC2 (124501030): Ras-related C3 botulinum toxin substrate 2 [K07860]
  RAC3 (124522479): Ras-related C3 botulinum toxin substrate 3 [K07861]
  124519312: cell division control protein 42 homolog [K04393]
  CDC42 (124514573): cell division control protein 42 homolog [K04393]
  PAK1 (124504646): serine/threonine-protein kinase PAK 1 [K04409; EC 2.7.11.1]
  PAK2 (124526056): serine/threonine-protein kinase PAK 2 [K04410; EC 2.7.11.1]
  PAK3 (124513933): serine/threonine-protein kinase PAK 3 isoform X1 [K05733; EC 2.7.11.1]
  PAK4 (124511141): LOW QUALITY PROTEIN: serine/threonine-protein kinase PAK 4-like [K05734; EC 2.7.11.1]
  PAK5 (124504252): serine/threonine-protein kinase PAK 5 [K05736; EC 2.7.11.1]
  PAK6 (124508097): serine/threonine-protein kinase PAK 6 isoform X1 [K05735; EC 2.7.11.1]
  ARHGEF7 (124513778): rho guanine nucleotide exchange factor 7 isoform X1 [K13710]
  GIT1 (124513004): ARF GTPase-activating protein GIT1 [K05737]
  ROCK1 (124517572): rho-associated protein kinase 1 isoform X1 [K04514; EC 2.7.11.39]
  ROCK2 (124504219): rho-associated protein kinase 2 [K17388; EC 2.7.11.39]
  MYLK2 (124504387): myosin light chain kinase 2, skeletal/cardiac muscle [K00907; EC 2.7.11.18]
  MYLK3 (124511824): myosin light chain kinase 3-like isoform X1 [K00907; EC 2.7.11.18]
  MYLK (124526284): myosin light chain kinase, smooth muscle isoform X1 [K00907; EC 2.7.11.18]
  PPP1CC (124518235): serine\/threonine-protein phosphatase PP1-gamma catalytic subunit [K06269; EC 3.1.3.16]
  PPP1CA (124504709): serine\/threonine-protein phosphatase PP1-alpha catalytic subunit [K06269; EC 3.1.3.16]
  PPP1CB (124502925): serine\/threonine-protein phosphatase PP1-beta catalytic subunit [K06269; EC 3.1.3.16]
  PPP1R12A (124501034): protein phosphatase 1 regulatory subunit 12A isoform X1 [K06270]
  124510019: protein phosphatase 1 regulatory subunit 12B-like [K12329]
  PPP1R12C (124527723): protein phosphatase 1 regulatory subunit 12C isoform X1 [K17457]
  MYL2 (124518424): myosin regulatory light chain 2, ventricular/cardiac muscle isoform [K10351]
  MYL5 (124522618): myosin light chain 5 [K12753]
  MYL7 (124523379): myosin regulatory light chain 2, atrial isoform [K12754]
  MYL9 (124503723): myosin regulatory light polypeptide 9 isoform X1 [K12755]
  MYL10 (124519365): myosin regulatory light chain 10 [K12756]
  124517541: myosin regulatory light chain 12B [K12757]
  124517599: myosin regulatory light polypeptide 9 [K12757]
  MYL11 (124518016): myosin regulatory light chain 2, skeletal muscle isoform type 2 [K12758]
  MYH14 (124510879): myosin-14 isoform X1 [K10352]
  MYH11 (124517773): myosin-11 [K10352]
  MYH10 (124519487): myosin-10 isoform X1 [K10352]
  MYH9 (124502610): myosin-9 [K10352]
  DIAPH1 (124516779): protein diaphanous homolog 1 isoform X1 [K05740]
  DIAPH2 (124509568): protein diaphanous homolog 2 isoform X1 [K05741]
  SLC9A1 (124514790): sodium/hydrogen exchanger 1 [K05742]
  PIP5K1B (124528234): phosphatidylinositol 4-phosphate 5-kinase type-1 beta isoform X1 [K00889; EC 2.7.1.68]
  PIP5K1A (124515943): phosphatidylinositol 4-phosphate 5-kinase type-1 alpha isoform X1 [K00889; EC 2.7.1.68]
  PIP5K1C (124523072): phosphatidylinositol 4-phosphate 5-kinase type-1 gamma isoform X1 [K00889; EC 2.7.1.68]
  PIP4K2B (124513306): phosphatidylinositol 5-phosphate 4-kinase type-2 beta isoform X1 [K00920; EC 2.7.1.149]
  PIP4K2C (124501533): phosphatidylinositol 5-phosphate 4-kinase type-2 gamma [K00920; EC 2.7.1.149]
  PIP4K2A (124502284): phosphatidylinositol 5-phosphate 4-kinase type-2 alpha isoform X1 [K00920; EC 2.7.1.149]
  PIKFYVE (124514679): 1-phosphatidylinositol 3-phosphate 5-kinase isoform X1 [K00921; EC 2.7.1.150]
  LIMK1 (124519234): LIM domain kinase 1 isoform X1 [K05743; EC 2.7.11.1]
  124518218: LIM domain kinase 2 isoform X1 [K05744; EC 2.7.11.1]
  DIAPH3 (124512885): protein diaphanous homolog 3 [K05745]
  BAIAP2 (124522526): brain-specific angiogenesis inhibitor 1-associated protein 2 isoform X1 [K05627]
  ENAH (124510307): LOW QUALITY PROTEIN: protein enabled homolog [K05746]
  WASL (124523823): neural Wiskott-Aldrich syndrome protein isoform X1 [K23612]
  WASF2 (124516408): wiskott-Aldrich syndrome protein family member 2 [K05748]
  CYFIP1 (124517304): cytoplasmic FMR1-interacting protein 1 isoform X1 [K05749]
  CYFIP2 (124520829): cytoplasmic FMR1-interacting protein 2 isoform X1 [K05749]
  NCKAP1 (124515416): nck-associated protein 1 isoform X1 [K05750]
  NCKAP1L (124502650): nck-associated protein 1-like [K05750]
  ABI2 (124514931): abl interactor 2 isoform X1 [K05751]
  124525055: probable protein BRICK1 [K05752]
  BRK1 (124523838): probable protein BRICK1 isoform X1 [K05752]
  WASF1 (124529326): wiskott-Aldrich syndrome protein family member 1 [K05753]
  ACTR2 (124504393): actin-related protein 2 [K17260]
  ACTR3B (124524281): actin-related protein 3B isoform X1 [K18584]
  ACTR3 (124516187): actin-related protein 3 [K18584]
  ARPC1A (124519178): actin-related protein 2/3 complex subunit 1A [K05757]
  ARPC1B (124519244): actin-related protein 2/3 complex subunit 1B [K05757]
  ARPC2 (124515851): actin-related protein 2/3 complex subunit 2 [K05758]
  ARPC3 (124518265): actin-related protein 2/3 complex subunit 3 [K05756]
  ARPC4 (124523182): actin-related protein 2/3 complex subunit 4 isoform X1 [K05755]
  ARPC5 (124510152): actin-related protein 2/3 complex subunit 5 [K05754]
  ARPC5L (124504076): actin-related protein 2/3 complex subunit 5-like protein [K05754]
  ACTB (124519153): actin, cytoplasmic 1 [K05692]
  ACTG1 (124522513): actin, cytoplasmic 2 [K05692]
  PFN4 (124503245): profilin-4 [K05759]
  PFN1 (124519718): profilin-1 [K05759]
  PFN2 (124526963): profilin-2 isoform X1 [K05759]
  PFN3 (124506740): profilin-3 [K05759]
  PXN (124518460): paxillin isoform X1 [K05760]
  EZR (124529385): LOW QUALITY PROTEIN: ezrin-like [K08007]
  RDX (124504938): radixin isoform X1 [K05762]
  MSN (124521532): moesin [K05763]
  124519152: thymosin beta-4-like [K05764]
  124526206: thymosin beta-4, Y-chromosomal-like [K05764]
  124521307: thymosin beta-4-like [K05764]
  124507415: thymosin beta-4-like [K05764]
  TMSB4X (124509350): thymosin beta-4 [K05764]
  124510444: LOW QUALITY PROTEIN: cofilin-1-like [K05765]
  CFL1 (124505490): cofilin-1 [K05765]
  CFL2 (124508900): cofilin-2 [K05765]
  SSH1 (124518280): protein phosphatase Slingshot homolog 1-like isoform X1 [K05766; EC 3.1.3.16, 3.1.3.48]
  SSH3 (124505355): protein phosphatase Slingshot homolog 3-like isoform X1 [K05766; EC 3.1.3.16, 3.1.3.48]
  SSH2 (124513000): protein phosphatase Slingshot homolog 2 isoform X1 [K05766; EC 3.1.3.16, 3.1.3.48]
  VCL (124506914): vinculin isoform X1 [K05700]
  IQGAP1 (124517266): ras GTPase-activating-like protein IQGAP1 [K16848]
  IQGAP2 (124518245): ras GTPase-activating-like protein IQGAP2 [K05767]
  IQGAP3 (124521838): ras GTPase-activating-like protein IQGAP3 [K05767]
  GSN (124503673): gelsolin isoform X1 [K05768]
  SCIN (124523826): scinderin [K05768]
  ACTN4 (124511156): alpha-actinin-4 [K05699]
  ACTN1 (124512082): alpha-actinin-1 isoform X1 [K05699]
  APC (124519809): adenomatous polyposis coli protein isoform X1 [K02085]
  APC2 (124527684): adenomatous polyposis coli protein 2-like isoform X1 [K02085]
  SPATA13 (124511005): spermatogenesis-associated protein 13 isoform X1 [K05769]

## Compounds on the reference map, across all species
1-Acyl-sn-glycerol 3-phosphate; Acetylcholine; 1-Phosphatidyl-D-myo-inositol 4,5-bisphosphate; Phosphatidylinositol-3,4,5-trisphosphate; 1-Phosphatidyl-1D-myo-inositol 3,4-bisphosphate

Name of this pathway: Regulation of actin cytoskeleton - Lynx rufus (bobcat)
KEGG pathway lruf04810
Class: Cellular Processes > Cell motility

## Related pathways
  MAPK signaling pathway; Focal adhesion; Adherens junction
